Corynebacterium-Pseudopelargi (paromita98/RECONSTRUCTION-OF-GENOME-SCALE-METABOLIC-MODEL): pyruvate fermentation to butanol II (engineered)
Organism: Corynebacterium pseudopelargi
24 reactions.

1. Acetyl-CoA:acetyl-CoA C-acetyltransferase (rxn00178_c0), EC 2.3.1.16, 2.3.1.9
   2 Acetyl-CoA <=> CoA + Acetoacetyl-CoA  (cytosol)

2. (S)-3-Hydroxybutanoyl-CoA:NAD+ oxidoreductase (rxn01451_c0), EC 1.1.1.35
   NAD + (S)-3-Hydroxybutyryl-CoA <=> H+ + NADH + Acetoacetyl-CoA  (cytosol)

3. butanoyl-CoA:acetyl-CoA C-butanoyltransferase (rxn00874_c0), EC 2.3.1.16, 2.3.1.9
   Acetyl-CoA + Butyryl-CoA <=> CoA + 3-Oxohexanoyl-CoA  (cytosol)

4. (S)-Hydroxyhexanoyl-CoA:NAD+ oxidoreductase (rxn03249_c0), EC 1.1.1.35
   NAD + (S)-Hydroxyhexanoyl-CoA <=> H+ + NADH + 3-Oxohexanoyl-CoA  (cytosol)

5. (S)-3-Hydroxybutanoyl-CoA hydro-lyase (rxn02167_c0), EC 4.2.1.150
   (S)-3-Hydroxybutyryl-CoA <=> H2O + Crotonyl-CoA  (cytosol)

6. (3R)-3-Hydroxybutanoyl-CoA hydro-lyase (rxn02168_c0), EC 4.2.1.150
   (R)-3-Hydroxybutanoyl-CoA <=> H2O + Crotonyl-CoA  (cytosol)

7. rxn03874 (rxn03874_c0), EC 4.2.1.150
   H2O + H+ + Crotonyl-CoA <=> 3-Hydroxybutanoyl-CoA  (cytosol)

8. (S)-3-Hydroxyhexadecanoyl-CoA:NAD+ oxidoreductase (rxn03239_c0), EC 1.1.1.35
   NAD + (S)-3-Hydroxyhexadecanoyl-CoA <=> H+ + NADH + 3-Oxopalmitoyl-CoA  (cytosol)

9. (S)-3-Hydroxydodecanoyl-CoA:NAD+ oxidoreductase (rxn03242_c0), EC 1.1.1.35
   NAD + (S)-3-Hydroxydodecanoyl-CoA <=> H+ + NADH + 3-Oxododecanoyl-CoA  (cytosol)

10. (S)-Hydroxydecanoyl-CoA:NAD+ oxidoreductase (rxn03244_c0), EC 1.1.1.35
   NAD + (S)-Hydroxydecanoyl-CoA <=> H+ + NADH + 3-Oxodecanoyl-CoA  (cytosol)

11. (S)-Hydroxyoctanoyl-CoA:NAD+ oxidoreductase (rxn03246_c0), EC 1.1.1.35
   NAD + (S)-Hydroxyoctanoyl-CoA <=> H+ + NADH + 3-Oxooctanoyl-CoA  (cytosol)

12. 3alpha,7alpha,24-trihydroxy-5beta-cholestanoyl-CoA:NAD+ oxidoreductase (rxn03287_c0), EC 1.1.1.35
   NAD + 3alpha,7alpha,24-Trihydroxy-5beta-cholestanoyl-CoA <=> H+ + NADH + 3alpha,7alpha-Dihydroxy-5beta-24-oxocholestanoyl-CoA  (cytosol)

13. 3alpha,7alpha,12alpha,24-tetrahydroxy-5beta-cholestanoyl-CoA:NAD+ oxidoreductase (rxn03289_c0), EC 1.1.1.35
   NAD + 3alpha,7alpha,12alpha,24-Tetrahydroxy-5beta-cholestanoyl-CoA <=> H+ + NADH + 3alpha,7alpha,12alpha-Trihydroxy-5beta-24-oxocholestanoyl-CoA  (cytosol)

14. 3alpha,7alpha,12alpha,24-tetrahydroxy-5beta-cholestanoyl-CoA:NAD+ oxidoreductase (rxn15495_c0), EC 1.1.1.35
   NAD + (24R,25R)-3alpha,7alpha,12alpha,24-Tetrahydroxy-5beta-cholestan-26- oyl-CoA <=> H+ + NADH + 3alpha,7alpha,12alpha-Trihydroxy-5beta-24-oxocholestanoyl-CoA  (cytosol)

15. (3S)-3-Hydroxyacyl-CoA:NAD+ oxidoreductase (rxn03860_c0), EC 1.1.1.35
   NAD + (Hydroxymethylphenyl)succinyl-CoA <=> H+ + NADH + Benzoylsuccinyl-CoA  (cytosol)

16. (S)-3-hydroxyacyl-CoA:NAD+ oxidoreductase (rxn04750_c0), EC 1.1.1.35
   H+ + NADH + 3-Oxoadipyl-CoA => NAD + (3S)-3-Hydroxyadipyl-CoA  (cytosol)

17. (3S)-3-Hydroxyacyl-CoA:NAD+ oxidoreductase (rxn06037_c0), EC 1.1.1.35
   NAD + (S)-3-Hydroxyacyl-CoA <=> H+ + NADH + 3-Oxoacyl-CoA  (cytosol)

18. (S)-3-Hydroxytetradecanoyl-CoA:NAD+ oxidoreductase (rxn06777_c0), EC 1.1.1.35
   H+ + NADH + 3-Oxotetradecanoyl-CoA => NAD + (S)-3-Hydroxytetradecanoyl-CoA  (cytosol)

19. rxn07680 (rxn07680_c0), EC 1.1.1.35
   NAD + 3-Hydroxy-OPC8-CoA <=> H+ + NADH + 3-Oxo-OPC8-CoA  (cytosol)

20. rxn07684 (rxn07684_c0), EC 1.1.1.35
   NAD + 3-Hydroxy-OPC6-CoA <=> H+ + NADH + 3-Oxo-OPC6-CoA  (cytosol)

21. rxn07688 (rxn07688_c0), EC 1.1.1.35
   NAD + 3-Hydroxy-OPC4-CoA <=> H+ + NADH + 3-Oxo-OPC4-CoA  (cytosol)

22. 3-hydroxy-5-methylhex-4-enoyl-CoA:NAD+ oxidoreductase (rxn07883_c0), EC 1.1.1.35
   NAD + 3-Hydroxy-5-methylhex-4-enoyl-CoA <=> H+ + NADH + 5-Methyl-3-oxo-4-hexenoyl-CoA  (cytosol)

23. 3-hydroxyacyl-CoA dehydrogenase (3-oxooctadecanoyl-CoA) (rxn08700_c0), EC 1.1.1.35
   NAD + (S)-3-Hydroxyoctadecanoyl-CoA => H+ + NADH + 3-Oxostearoyl-CoA  (cytosol)

24. 3-Hydroxy-2-methylpropanoate:NAD+ oxidoreductase (rxn15510_c0), EC 1.1.1.35
   NAD + (2R)-3-hydroxy-2-methylpropanoate <=> H+ + NADH + (2S)-2-methyl-3-oxopropanoate  (cytosol)